EMBL GEMs Hydrocarboniphaga effusa AP103: Glycine, serine and threonine metabolism
Organism: Hydrocarboniphaga effusa AP103
3 reactions and 3 genes.
The model file names no subsystems; reactions are grouped by the subsystem or pathway that their identifiers have in BiGG, VMH, KEGG or MetaCyc, so a group may be only a fragment of its pathway.

1. Betaine-aldehyde dehydrogenase (BETALDHx), EC 1.2.1.8
   Betaine aldehyde + H2O + NAD+ → Glycine betaine + 2 H+ + NADH  (cytosol)
   Genes: WP_007183907.1

2. L-cysteine (CYS), EC 4.2.1.22
   Hydrogen sulfide + L-Serine → L-Cysteine + H2O  (cytosol)
   Genes: WP_007186163.1

3. SER AL (SER_AL), EC 4.3.1.19
   L-Serine → H+ + Pyruvate + Ammonia  (cytosol)
   Genes: WP_040454385.1

Genes: WP_007183907.1, WP_007186163.1, WP_040454385.1